One subsystem of EMBL GEMs Mycoplasma elephantis ATCC 51980, a genome-scale metabolic model of Mycoplasma elephantis ATCC 51980: 3 reactions and 2 genes.
The model file names no subsystems; reactions are grouped by the subsystem or pathway that their identifiers have in BiGG, VMH, KEGG or MetaCyc, so a group may be only a fragment of its pathway.

1. Adenylate kinase (Inorganic triphosphate), EC 2.7.4.3
   AMP + Inorganic triphosphate <=> ADP + Diphosphate  (cytosol)
   Genes: WP_036436965.1

2. CTP synthase  NH3, EC 6.3.4.2
   ATP + Ammonium + UTP => ADP + CTP + 2 H+ + Phosphate  (cytosol)
   Genes: WP_027334132.1

3. 5-Methylcytosine aminohydrolase, EC 3.5.4.1
   H+ + H2O + 5-Methylcytosine <=> Ammonium + Thymine  (cytosol)

Subsystem: Nucleotide Metabolism